Glycolysis / Gluconeogenesis - Mycoavidus cysteinexigens
KEGG pathway mcys00010
Organism: Mycoavidus cysteinexigens (Prokaryotes > Bacteria > Betaproteobacteria > Mycoavidus)
The steps and any description are KEGG's general ones. This genome's genes are matched to them by orthology.
Class: Metabolism > Carbohydrate metabolism

Glycolysis is the process of converting glucose into pyruvate and generating small amounts of ATP (energy) and NADH (reducing power). It is a central pathway that produces important precursor metabolites: six-carbon compounds of glucose-6P and fructose-6P and three-carbon compounds of glycerone-P, glyceraldehyde-3P, glycerate-3P, phosphoenolpyruvate, and pyruvate. Acetyl-CoA, another important precursor metabolite, is produced by oxidative decarboxylation of pyruvate. When the enzyme genes of this pathway are examined in completely sequenced genomes, the reaction steps of three-carbon compounds from glycerone-P to pyruvate form a conserved core module, which is found in almost all organisms and which sometimes contains operon structures in bacterial genomes. Gluconeogenesis is a synthesis pathway of glucose from noncarbohydrate precursors. It is essentially a reversal of glycolysis with minor variations of alternative paths.

Pyruvate oxidation, pyruvate => acetyl-CoA (module M00307, complete in this genome):
1. Pyruvate + Thiamin diphosphate => 2-(alpha-Hydroxyethyl)thiamine diphosphate. Pyruvate + Thiamin diphosphate <=> 2-(alpha-Hydroxyethyl)thiamine diphosphate + CO2 (R00014, EC 1.2.4.1). Catalysed by pyruvate dehydrogenase E1 component: MCB1EB_1176.
2. 2-(alpha-Hydroxyethyl)thiamine diphosphate + Enzyme N6-(lipoyl)lysine <=> [Dihydrolipoyllysine-residue acetyltransferase] S-acetyldihydrolipoyllysine + Thiamin diphosphate (R03270, EC 1.2.4.1). Catalysed by pyruvate dehydrogenase E1 component: MCB1EB_1176.
3. [Dihydrolipoyllysine-residue acetyltransferase] S-acetyldihydrolipoyllysine <=> Acetyl-CoA + Enzyme N6-(dihydrolipoyl)lysine. Acetyl-CoA + Enzyme N6-(dihydrolipoyl)lysine <=> CoA + [Dihydrolipoyllysine-residue acetyltransferase] S-acetyldihydrolipoyllysine (R02569, EC 2.3.1.12). Catalysed by pyruvate dehydrogenase E2 component (dihydrolipoyllysine-residue acetyltransferase): MCB1EB_1175.
Alternative to steps 1-3: Pyruvate => Acetyl-CoA. Pyruvate + CoA + NAD+ <=> Acetyl-CoA + CO2 + NADH + H+ (R00209, EC 1.2.1.104). Catalysed by pyruvate dehydrogenase E1 component: MCB1EB_1176; dihydrolipoyl dehydrogenase: MCB1EB_1174, MCB1EB_1092; pyruvate dehydrogenase E2 component (dihydrolipoyllysine-residue acetyltransferase): MCB1EB_1175.
4. Enzyme N6-(dihydrolipoyl)lysine <=> Enzyme N6-(lipoyl)lysine. Enzyme N6-(dihydrolipoyl)lysine + NAD+ <=> Enzyme N6-(lipoyl)lysine + NADH + H+ (R07618, EC 1.8.1.4). Catalysed by dihydrolipoyl dehydrogenase: MCB1EB_1174, MCB1EB_1092.

Gluconeogenesis, oxaloacetate => fructose-6P (module M00003, partly present):
1. Oxaloacetate => Phosphoenolpyruvate. Reaction R00431 or R00726 or R00341. No gene is listed for this step.
2. Phosphoenolpyruvate <=> 2-Phospho-D-glycerate. 2-Phospho-D-glycerate <=> Phosphoenolpyruvate + H2O (R00658, EC 4.2.1.11). Catalysed by enolase 1/2/3: MCB1EB_1662.
3. 2-Phospho-D-glycerate <=> 3-Phospho-D-glycerate (R01518, EC 5.4.2.11). Catalysed by 2,3-bisphosphoglycerate-dependent phosphoglycerate mutase: MCB1EB_2140.
4. 3-Phospho-D-glycerate <=> 3-Phospho-D-glyceroyl phosphate. ATP + 3-Phospho-D-glycerate <=> ADP + 3-Phospho-D-glyceroyl phosphate (R01512, EC 2.7.2.3). Catalysed by phosphoglycerate kinase: MCB1EB_1970.
5. 3-Phospho-D-glyceroyl phosphate <=> D-Glyceraldehyde 3-phosphate. D-Glyceraldehyde 3-phosphate + Orthophosphate + NAD+ <=> 3-Phospho-D-glyceroyl phosphate + NADH + H+ (R01061, EC 1.2.1.12). Catalysed by glyceraldehyde 3-phosphate dehydrogenase (phosphorylating): MCB1EB_2008.
6. D-Glyceraldehyde 3-phosphate <=> Glycerone phosphate (R01015, EC 5.3.1.1). Catalysed by triosephosphate isomerase (TIM): MCB1EB_1694.
7. Glycerone phosphate + D-Glyceraldehyde 3-phosphate <=> D-Fructose 1,6-bisphosphate. D-Fructose 1,6-bisphosphate <=> Glycerone phosphate + D-Glyceraldehyde 3-phosphate (R01068, EC 4.1.2.13). Catalysed by fructose-bisphosphate aldolase, class II: MCB1EB_1969.
8. D-Fructose 1,6-bisphosphate => D-Fructose 6-phosphate. D-Fructose 1,6-bisphosphate + H2O <=> D-Fructose 6-phosphate + Orthophosphate (R00762, EC 3.1.3.11). Catalysed by fructose-1,6-bisphosphatase I: MCB1EB_0695.

Further reactions:
alpha-D-Glucose 6-phosphate <=> D-Fructose 6-phosphate (R13199, EC 5.3.1.9). Catalysed by glucose-6-phosphate isomerase: MCB1EB_1257; glucose/mannose-6-phosphate isomerase: MCB1EB_0917.
alpha-D-Glucose 6-phosphate <=> beta-D-Glucose 6-phosphate (R02739, EC 5.3.1.9). Catalysed by glucose-6-phosphate isomerase: MCB1EB_1257; glucose/mannose-6-phosphate isomerase: MCB1EB_0917.
alpha-D-Glucose 6-phosphate <=> beta-D-Fructose 6-phosphate (R02740, EC 5.3.1.9). Catalysed by glucose-6-phosphate isomerase: MCB1EB_1257; glucose/mannose-6-phosphate isomerase: MCB1EB_0917.
Pyruvate <=> Phosphoenolpyruvate. ATP + Pyruvate + H2O <=> AMP + Phosphoenolpyruvate + Orthophosphate (R00199, EC 2.7.9.2). Catalysed by pyruvate, water dikinase: MCB1EB_0867.
D-Glucose 1-phosphate <=> alpha-D-Glucose 6-phosphate (R00959, EC 5.4.2.2). Catalysed by phosphomannomutase / phosphoglucomutase: MCB1EB_1779.

Modules complete in this genome:
Pyruvate oxidation, pyruvate => acetyl-CoA (M00307)
